One subsystem of EMBL GEMs Nocardia carnea NBRC 14403, a genome-scale metabolic model of Nocardia carnea NBRC 14403: 6 reactions and 8 genes.
The model file names no subsystems; reactions are grouped by the subsystem or pathway that their identifiers have in BiGG, VMH, KEGG or MetaCyc, so a group may be only a fragment of its pathway.

reaction | equation | compartment | EC | gene rule | PMID
Gamma-hydroxybutyrate dehydrogenase (NADPH) | H+ + NADPH + Succinic semialdehyde <-> Gamma-hydroxybutyrate + NADP+ | cytosol | 1.1.1.-, 1.1.1. | ON22_RS05605 [WP_033245915_1] | -
3-oxoacid CoA-transferase (Succinyl-CoA: 4-hydroxybutanoate) | Gamma-hydroxybutyrate + Succinyl-CoA <-> Succinate + 4-Hydroxybutanoyl-CoA | cytosol | - | WP_033245850.1 | -
Isobutyryl-CoA mutase | Butanoyl-CoA <-> Isobutyryl-CoA | cytosol | 5.4.99.13 | ON22_RS30700 [WP_033246779_1] and ON22_RS30695 [WP_033246780_1] | -
3-oxoacid CoA-transferase (Succinyl-CoA: acetoacetate) | Acetoacetate + Succinyl-CoA -> Acetoacetyl-CoA + Succinate | cytosol | 2.8.3.5 | WP_033245850.1 or (ON22_RS06090 [WP_033245980_1] and ON22_RS06095 [WP_033245981_1]) | -
Pyruvate,phosphate dikinase. | ATP + Phosphate + Pyruvate -> AMP + H+ + Phosphoenolpyruvate + Diphosphate | cytosol | 2.7.9.1 | ON22_RS27825 [WP_081595889_1] | -
Vinylacetyl-CoA Delta-isomerase | Vinylacetyl-CoA <-> Crotonoyl-CoA | cytosol | 5.3.3.3 | ON22_RS27270 [WP_033245554_1] | -

Genes: ON22_RS05605, ON22_RS30700, ON22_RS30695, WP_033245850.1, ON22_RS06090, ON22_RS06095, ON22_RS27825, ON22_RS27270

Subsystem: Central Metabolism